Minicystis-rosea (paromita98/RECONSTRUCTION-OF-GENOME-SCALE-METABOLIC-MODEL): oleate beta-oxidation (thioesterase-dependent, yeast)
Organism: Minicystis rosea
5 reactions and 2 genes.

1. 3-cis-Dodecenoyl-CoA delta3-cis-delta2-trans-isomerase (rxn02869_c0), EC 5.3.3.8
   (3Z)-Dodecenoyl-CoA ⇌ H+ + (2E)-Dodecenoyl-CoA  (cytosol)
   Genes: NZ_CP016211_1_11580717_11578552 or NZ_CP016211_1_3588339_3586228

2. cis,cis-3,6-Dodecadienoyl-CoA delta3-cis-delta2-trans-isomerase (rxn03254_c0), EC 5.3.3.8
   cis,cis-3,6-Dodecadienoyl-CoA ⇌ trans,cis-Lauro-2,6-dienoyl-CoA  (cytosol)
   Genes: NZ_CP016211_1_11580717_11578552 or NZ_CP016211_1_3588339_3586228

3. hexadecenoyl-coa cis-trans isomerization (rxn08706_c0), EC 5.3.3.8
   Hexadecenoyl-CoA → H+ + (2E)-Hexadecenoyl-CoA  (cytosol)
   Genes: NZ_CP016211_1_11580717_11578552 or NZ_CP016211_1_3588339_3586228

4. Octadecenoyl-coa cis-trans isomerization (rxn09038_c0), EC 5.3.3.8
   Octadecenoyl-CoA → (2E)-Octadecenoyl-CoA  (cytosol)
   Genes: NZ_CP016211_1_11580717_11578552 or NZ_CP016211_1_3588339_3586228

5. tetradecenoyl-coa cis-trans isomerization (rxn09288_c0), EC 5.3.3.8
   Tetradecenoyl-CoA → H+ + (2E)-Tetradecenoyl-CoA  (cytosol)
   Genes: NZ_CP016211_1_11580717_11578552 or NZ_CP016211_1_3588339_3586228

Genes: NZ_CP016211_1_11580717_11578552, NZ_CP016211_1_3588339_3586228